Organism: Allium sativum
Source: MapMan bin assignment (PLAZA 5.0)

Genes assigned to this bin (2):
- Asa2G05428
- Asa8G03559

MapMan bin: External stimuli response > symbiont > symbiosis signalling pathway > ubiquitin E3 ligase (CERBERUS/LIN)
Identifier: 26.10.1.9
Parent bin: External stimuli response > symbiont > symbiosis signalling pathway
